# APEH
Organism: Homo sapiens

Predicted complexes listed under this subunit:
APEH, KIR3DL3 [hu.MAP3]
APEH, KIR2DS5, KIR3DL3 [hu.MAP3]